Organism: Methylocystis heyeri. Proteins placed by automatic annotation (unreviewed entries).

Member: enoyl-[acyl-carrier-protein] reductase (NADH) (EC 1.3.1.9). Genes: fabI (H2LOC_018335, A0A6B8KGL4), fabI (H2LOC_013300, A0A6B8KJ65)
  a 2,3-saturated acyl-[ACP] + NAD(+) = a (2E)-enoyl-[ACP] + NADH + H(+) [RHEA:10240]
Member: beta-ketoacyl-[acyl-carrier-protein] synthase III (EC 2.3.1.180). Genes: fabH (H2LOC_001510, A0A6B8K9F2), fabH (H2LOC_001530, A0A6B8KAI5)
  malonyl-[ACP] + acetyl-CoA + H(+) = 3-oxobutanoyl-[ACP] + CO2 + CoA [RHEA:12080]
Member: 3-hydroxyacyl-[acyl-carrier-protein] dehydratase (EC 4.2.1.59); trans-2-decenoyl-[acyl-carrier-protein] isomerase (EC 5.3.3.14). Genes: fabA (H2LOC_013290, A0A6B8KHU9)
  a (3R)-hydroxyacyl-[ACP] = a (2E)-enoyl-[ACP] + H2O [RHEA:13097]
  (3R)-hydroxydecanoyl-[ACP] = (2E)-decenoyl-[ACP] + H2O [RHEA:41860]
  (2E)-decenoyl-[ACP] = (3Z)-decenoyl-[ACP] [RHEA:23568]
Member: 3-oxoacyl-[acyl-carrier-protein] reductase (EC 1.1.1.100). Genes: fabG (H2LOC_019025, A0A6B8KLB4)
  a (3R)-hydroxyacyl-[ACP] + NADP(+) = a 3-oxoacyl-[ACP] + NADPH + H(+) [RHEA:17397]
Member: beta-ketoacyl-[acyl-carrier-protein] synthase I (EC 2.3.1.41); beta-ketoacyl-[acyl-carrier-protein] synthase II (EC 2.3.1.179). Genes: fabF (H2LOC_019035, A0A6B8KIV1)
  a fatty acyl-[ACP] + malonyl-[ACP] + H(+) = a 3-oxoacyl-[ACP] + holo-[ACP] + CO2 [RHEA:22836]
  (9Z)-hexadecenoyl-[ACP] + malonyl-[ACP] + H(+) = 3-oxo-(11Z)-octadecenoyl-[ACP] + holo-[ACP] + CO2 [RHEA:55040]
Other members. Genes: accB (H2LOC_002930, A0A6B8K8Z5), acpP (H2LOC_019030, A0A6B8KKF0)

Pathway: fatty acid biosynthesis (lipid metabolism) in Methylocystis heyeri.
